A KEGG organism pathway
Organism: Microbacterium limosum (Prokaryotes > Bacteria > Actinomycetota > Microbacterium)
Projected from a reference pathway through KEGG orthologs, so not all of it need apply to this organism.

## Reaction sequence 1
Step 1: 3-Phospho-D-glycerate => 3-Phosphonooxypyruvate. 3-Phospho-D-glycerate + NAD+ <=> 3-Phosphonooxypyruvate + NADH + H+ (R01513, EC 1.1.1.95). Catalysed by D-3-phosphoglycerate dehydrogenase / 2-oxoglutarate reductase: serA (RYJ27_07435).
Step 2: 3-Phosphonooxypyruvate => O-Phospho-L-serine. O-Phospho-L-serine + 2-Oxoglutarate <=> 3-Phosphonooxypyruvate + L-Glutamate (R04173, EC 2.6.1.52). Catalysed by phosphoserine aminotransferase: serC (RYJ27_10150).
Step 3: O-Phospho-L-serine => L-Serine. O-Phospho-L-serine + H2O <=> L-Serine + Orthophosphate (R00582, EC 3.1.3.3). Catalysed by phosphoserine phosphatase: serB (RYJ27_06895).

## Reaction sequence 2
Step 1: 5-Amino-6-(1-D-ribitylamino)uracil => 5-Amino-5-(4-hydroxybenzyl)-6-(D-ribitylimino)-5,6-dihydrouracil. 5-Amino-6-(1-D-ribitylamino)uracil + L-Tyrosine + S-Adenosyl-L-methionine <=> 5-Amino-5-(4-hydroxybenzyl)-6-(D-ribitylimino)-5,6-dihydrouracil + Iminoglycine + L-Methionine + 5'-Deoxyadenosine (R12161, EC 2.5.1.147). Catalysed by FO synthase: cofG (RYJ27_01240).
Step 2: 5-Amino-5-(4-hydroxybenzyl)-6-(D-ribitylimino)-5,6-dihydrouracil => 7,8-Didemethyl-8-hydroxy-5-deazariboflavin. 5-Amino-5-(4-hydroxybenzyl)-6-(D-ribitylimino)-5,6-dihydrouracil + S-Adenosyl-L-methionine <=> 7,8-Didemethyl-8-hydroxy-5-deazariboflavin + Ammonia + L-Methionine + 5'-Deoxyadenosine (R12162, EC 4.3.1.32). Catalysed by FO synthase: cofG.
Step 3: New starting compound: (2S)-2-Phospholactate => (2S)-Lactyl-2-diphospho-5'-guanosine. (2S)-2-Phospholactate + GTP <=> (2S)-Lactyl-2-diphospho-5'-guanosine + Diphosphate (R09397, EC 2.7.7.68). Catalysed by 2-phospho-L-lactate/phosphoenolpyruvate guanylyltransferase: cofC (RYJ27_01225).
Step 4: (2S)-Lactyl-2-diphospho-5'-guanosine + 7,8-Didemethyl-8-hydroxy-5-deazariboflavin => Coenzyme F420-0. 7,8-Didemethyl-8-hydroxy-5-deazariboflavin + (2S)-Lactyl-2-diphospho-5'-guanosine <=> Coenzyme F420-0 + GMP (R09398, EC 2.7.8.28). Catalysed by LPPG:FO 2-phospho-L-lactate transferase: cofD (RYJ27_13410).
Step 5: Coenzyme F420-0 => Coenzyme F420-1. Coenzyme F420-0 + GTP + L-Glutamate <=> Coenzyme F420-1 + GDP + Orthophosphate (R09399, EC 6.3.2.31). Catalysed by dehydro coenzyme F420 reductase / coenzyme F420-0:L-glutamate ligase / coenzyme F420-1:gamma-L-glutamate ligase: RYJ27_01245.
Step 6: Coenzyme F420-1 => Coenzyme F420. Coenzyme F420-1 + GTP + L-Glutamate <=> Coenzyme F420 + GDP + Orthophosphate (R09400, EC 6.3.2.34). Catalysed by dehydro coenzyme F420 reductase / coenzyme F420-0:L-glutamate ligase / coenzyme F420-1:gamma-L-glutamate ligase: RYJ27_01245.

## Reaction sequence 3 (genes listed for only part of it)
Step 1: D-Ribulose 5-phosphate + Formaldehyde => D-arabino-Hex-3-ulose 6-phosphate. Reaction R05338. No gene is listed for this step.
Step 2: D-arabino-Hex-3-ulose 6-phosphate => D-Fructose 6-phosphate. Reaction R05339. No gene is listed for this step.
Step 3: D-Fructose 6-phosphate => D-Fructose 1,6-bisphosphate. ATP + D-Fructose 6-phosphate <=> ADP + D-Fructose 1,6-bisphosphate (R00756, EC 2.7.1.11). Catalysed by ATP-dependent phosphofructokinase / diphosphate-dependent phosphofructokinase: RYJ27_07980.
Step 4: D-Fructose 1,6-bisphosphate <=> D-Glyceraldehyde 3-phosphate. D-Fructose 1,6-bisphosphate <=> Glycerone phosphate + D-Glyceraldehyde 3-phosphate (R01068, EC 4.1.2.13). Catalysed by fructose-bisphosphate aldolase, class II: fbaA (RYJ27_09395).

## Further reactions
  Glycine => L-Serine. 5,10-Methylenetetrahydrofolate + Glycine + H2O <=> Tetrahydrofolate + L-Serine (R00945, EC 2.1.2.1). Catalysed by glycine hydroxymethyltransferase: glyA (RYJ27_10575).
  2-Phospho-D-glycerate <=> Phosphoenolpyruvate. 2-Phospho-D-glycerate <=> Phosphoenolpyruvate + H2O (R00658, EC 4.2.1.11). Catalysed by enolase 1/2/3: eno (RYJ27_09530).
  Phosphoenolpyruvate => Oxaloacetate. Orthophosphate + Oxaloacetate <=> H2O + Phosphoenolpyruvate + CO2 (R00345, EC 4.1.1.31). Catalysed by phosphoenolpyruvate carboxylase: RYJ27_09550.
  Oxaloacetate => (S)-Malate. (S)-Malate + NAD+ <=> Oxaloacetate + NADH + H+ (R00342, EC 1.1.1.37). Catalysed by malate dehydrogenase: RYJ27_00795.
  Acetate <=> Acetyl phosphate. ATP + Acetate <=> ADP + Acetyl phosphate (R00315, EC 2.7.2.1). Catalysed by acetate kinase: RYJ27_03165.
  Acetyl phosphate <=> Acetyl-CoA. Acetyl-CoA + Orthophosphate <=> CoA + Acetyl phosphate (R00230, EC 2.3.1.8). Catalysed by phosphate acetyltransferase: pta (RYJ27_03155).
  Acetate <=> Acetyl-CoA. ATP + Acetate + CoA <=> AMP + Diphosphate + Acetyl-CoA (R00235, EC 6.2.1.1). Catalysed by acetyl-CoA synthetase: acs (RYJ27_03270), acs (RYJ27_06520).
  (2R)-O-Phospho-3-sulfolactate => (2R)-3-Sulfolactate. (2R)-O-Phospho-3-sulfolactate + H2O <=> (2R)-3-Sulfolactate + Orthophosphate (R05789, EC 3.1.3.71). Catalysed by 2-phosphosulfolactate phosphatase: RYJ27_11650.
  (2R)-3-Sulfolactate => 3-Sulfopyruvate. (2R)-3-Sulfolactate + NAD+ <=> 3-Sulfopyruvate + NADH + H+ (R07136, EC 1.1.1.37). Catalysed by malate dehydrogenase: RYJ27_00795.
  3-Sulfopyruvate => Sulfoacetaldehyde. 3-Sulfopyruvate <=> Sulfoacetaldehyde + CO2 (R05774, EC 4.1.1.79). Catalysed by sulfopyruvate decarboxylase subunit alpha: RYJ27_00495.
  D-Fructose 1,6-bisphosphate => D-Fructose 6-phosphate. D-Fructose 1,6-bisphosphate + H2O <=> D-Fructose 6-phosphate + Orthophosphate (R00762, EC 3.1.3.11). Catalysed by fructose-1,6-bisphosphatase II: glpX (RYJ27_09390).
  L-Serine => 5,10-Methylenetetrahydromethanopterin. L-Serine + 5,6,7,8-Tetrahydromethanopterin <=> 5,10-Methylenetetrahydromethanopterin + Glycine + H2O (R09099, EC 2.1.2.1). Catalysed by glycine hydroxymethyltransferase: glyA.
  2-Phospho-D-glycerate <=> 3-Phospho-D-glycerate (R01518, EC 5.4.2.11). Catalysed by 2,3-bisphosphoglycerate-dependent phosphoglycerate mutase: RYJ27_10315.
  Phosphoenolpyruvate => Enolpyruvoyl-2-diphospho-5'-guanosine. Phosphoenolpyruvate + GTP <=> Enolpyruvoyl-2-diphospho-5'-guanosine + Diphosphate (R12646, EC 2.7.7.105). Catalysed by 2-phospho-L-lactate/phosphoenolpyruvate guanylyltransferase: cofC.
  Enolpyruvoyl-2-diphospho-5'-guanosine + 7,8-Didemethyl-8-hydroxy-5-deazariboflavin => Dehydro coenzyme F420-0. Enolpyruvoyl-2-diphospho-5'-guanosine + 7,8-Didemethyl-8-hydroxy-5-deazariboflavin <=> GMP + Dehydro coenzyme F420-0 (R12648, EC 2.7.8.28). Catalysed by LPPG:FO 2-phospho-L-lactate transferase: cofD.
  Dehydro coenzyme F420-0 => Coenzyme F420-0. Coenzyme F420-0 + FMN <=> Dehydro coenzyme F420-0 + Reduced FMN (R12720, EC 1.3.8.17). Catalysed by dehydro coenzyme F420 reductase / coenzyme F420-0:L-glutamate ligase / coenzyme F420-1:gamma-L-glutamate ligase: RYJ27_01245.
  Pyruvate => Phosphoenolpyruvate. ATP + Pyruvate + H2O <=> AMP + Phosphoenolpyruvate + Orthophosphate (R00199, EC 2.7.9.2). Catalysed by pyruvate, water dikinase: RYJ27_00255.

This pathway is Methane metabolism - Microbacterium limosum.
KEGG pathway mliy00680
Class: Metabolism > Energy metabolism

Methane is metabolized principally by methanotrophs and methanogens in the global carbon cycle. Methanotrophs consume methane as the only source of carbon, while methanogens produce methane as a metabolic byproduct. Methylotrophs, which are microorganisms that can obtain energy for growth by oxidizing one-carbon compounds, such as methanol and methane, are situated between methanotrophs and methanogens. Methanogens can obtain energy for growth by converting a limited number of substrates to methane under anaerobic conditions. Three types of methanogenic pathways are known: CO2 to methane, methanol to methane, and acetate to methane. Methanogens use 2-mercaptoethanesulfonate (CoM; coenzyme M) as the terminal methyl carrier in methanogenesis and have four enzymes for CoM biosynthesis. Coenzyme B-Coenzyme M heterodisulfide reductase (Hdr), requiring for the final reaction steps of methanogenic pathway, is divided into two types: cytoplasmic HdrABC in most methanogens and membrane-bound HdrED in Methanosarcina species. In methanotrophs and methyltrophs methane is oxidized to form formaldehyde, which is at the diverging point for further oxidation to CO2 for energy source and assimilation for biosynthesis. There are three pathways that convert formaldehyde to C2 or C3 compounds: serine pathway, ribulose monophosphate pathway, and xylulose monophosphate pathway. The first two pathways are found in prokaryotes and the third is found in yeast. As a special case of methylotrophs, various amines can be used as carbon sources in trimethylamine metabolism.

## Modules complete in this genome
  Serine biosynthesis, glycerate-3P => serine (M00020)
